Pectin degradation in Aspergillus pseudonomiae

Class: Glycan metabolism. Proteins placed by automatic annotation (unreviewed entries).

Sub-pathway: 2-dehydro-3-deoxy-D-gluconate from pectin
Step 1 of 5: pectinesterase (EC 3.1.1.11). Genes: BDV37DRAFT_297010 (A0A5N7D373), BDV37DRAFT_286111 (A0A5N7D3K9), BDV37DRAFT_293684 (A0A5N7DEA8)
  [(1->4)-alpha-D-galacturonosyl methyl ester](n) + n H2O = [(1->4)-alpha-D-galacturonosyl](n) + n methanol + n H(+) [RHEA:22380]

Not placed at a step:
Other members. Genes: BDV37DRAFT_223970 (A0A5N7DN62)
